A KEGG organism pathway
Organism: Pseudomonas siliginis (Prokaryotes > Bacteria > other Gammaproteobacteria > Pseudomonas)
Derived from the reference map by orthology, which does not show that the pathway is active here.
Only part of this genome's gene assignments is listed here.

Reactions:
Urea => CO2. Urea + H2O <=> CO2 + 2 Ammonia (R00131, EC 3.5.1.5). Catalysed by urease subunit alpha: ureC (NF676_03585); urease subunit beta: NF676_03590; urease subunit gamma: ureA (NF676_03605).
Urea => Urea-1-carboxylate. ATP + Urea + HCO3- <=> ADP + Orthophosphate + Urea-1-carboxylate (R00774, EC 6.3.4.6). Catalysed by urea/guanidine carboxylase: uca (NF676_07090).
Urea-1-carboxylate => CO2. Urea-1-carboxylate + H2O <=> 2 CO2 + 2 Ammonia (R00005, EC 3.5.1.54). Catalysed by allophanate hydrolase: atzF (NF676_07085).
Urea => HCO3-. Urea + 2 H2O <=> HCO3- + 2 Ammonia (R13420, EC 3.5.1.5). Catalysed by urease subunit alpha: ureC; urease subunit beta: NF676_03590; urease subunit gamma: ureA.
ATP + Guanidine + HCO3- <=> ADP + Orthophosphate + Carboxyguanidine (R13626, EC 6.3.4.26). Catalysed by urea/guanidine carboxylase: uca.

Name of this pathway: Atrazine degradation - Pseudomonas siliginis
KEGG pathway psii00791
Class: Metabolism > Xenobiotics biodegradation and metabolism
